Organism: Fragaria vesca
Source: MapMan bin assignment (PLAZA 5.0)

Genes assigned to this bin (2):
- FvH4_6g27780
- FvH4_6g48450

MapMan bin: Photosynthesis > photophosphorylation > photosystem II > repair and reassembly cycle > protease (FtsH2/8)
Identifier: 1.1.1.4.2
Parent bin: Photosynthesis > photophosphorylation > photosystem II > repair and reassembly cycle
